Organism: Lupinus albus
Source: MapMan bin assignment (PLAZA 5.0)

Genes assigned to this bin (1):
- Lalb_Chr24g0394531

MapMan bin: Cell cycle organisation > mitosis and meiosis > meiotic recombination > meiotic double strand break initiation > accessory protein (PRD1/MEI1)
Identifier: 13.3.5.2.2
Parent bin: Cell cycle organisation > mitosis and meiosis > meiotic recombination > meiotic double strand break initiation
